Pathway: Phosphonate and phosphinate metabolism - Pedobacter cryoconitis
KEGG pathway pcm00440
Organism: Pedobacter cryoconitis (Prokaryotes > Bacteria > Bacteroidota > Pedobacter)
Derived from the reference map by orthology, which does not show that the pathway is active here.
Class: Metabolism > Metabolism of other amino acids

Reactions
- 3-Phosphonopyruvate => Phosphonoacetaldehyde. 3-Phosphonopyruvate <=> Phosphonoacetaldehyde + CO2 (R04053, EC 4.1.1.82). Catalysed by phosphonopyruvate decarboxylase: AY601_0433.
- Phosphonoacetate => Acetate. Phosphonoacetate + H2O <=> Acetate + Orthophosphate (R00318, EC 3.11.1.2). Catalysed by phosphonoacetate hydrolase: AY601_2826.
- alpha-D-Ribose 1,2-cyclic phosphate 5-phosphate => D-Ribose 1,5-bisphosphate. alpha-D-Ribose 1,2-cyclic phosphate 5-phosphate + H2O <=> D-Ribose 1,5-bisphosphate (R10205, EC 3.1.4.55). Catalysed by phosphoribosyl 1,2-cyclic phosphate phosphodiesterase: AY601_0261.
- N-Monomethyl-2-aminoethylphosphonate => Phosphonoacetaldehyde. N-Monomethyl-2-aminoethylphosphonate + Oxygen + H2O <=> Phosphonoacetaldehyde + Methylamine + Hydrogen peroxide (R13384, EC 1.5.3.27). Catalysed by 2-(methylaminoethyl)phosphonate oxidase: AY601_4737.
- 2-Aminoethylphosphonate => (2-Amino-1-hydroxyethyl)phosphonate. 2-Aminoethylphosphonate + 2-Oxoglutarate + Oxygen <=> (2-Amino-1-hydroxyethyl)phosphonate + Succinate + CO2 (R10724, EC 1.14.11.46). Catalysed by 2-aminoethylphosphonate dioxygenase: AY601_0443.
- (2-Amino-1-hydroxyethyl)phosphonate => Glycine. (2-Amino-1-hydroxyethyl)phosphonate + Oxygen <=> Glycine + Orthophosphate (R10722, EC 1.13.11.78). Catalysed by 2-amino-1-hydroxyethylphosphonate dioxygenase (glycine-forming): AY601_2093.
- 2-Aminoethylphosphonate => Phosphonoacetaldehyde. 2-Aminoethylphosphonate + Oxygen + H2O <=> Phosphonoacetaldehyde + Ammonia + Hydrogen peroxide (R13389, EC 1.5.3.27). Catalysed by 2-(methylaminoethyl)phosphonate oxidase: AY601_4737.
